Organism: Petunia axillaris
Source: MapMan bin assignment (PLAZA 5.0)

Genes assigned to this bin (3):
- Peaxi162Scf00045g00233
- Peaxi162Scf00315g00048
- Peaxi162Scf00372g00512

MapMan bin: RNA biosynthesis > RNA polymerase II-dependent transcription > transcription co-activation > MEDIATOR complex > head module > component MED19
Identifier: 15.3.4.4.1.6
Parent bin: RNA biosynthesis > RNA polymerase II-dependent transcription > transcription co-activation > MEDIATOR complex > head module
